LPS core biosynthesis in Chryseolinea serpens

Class: Bacterial outer membrane biogenesis. Proteins placed by automatic annotation (unreviewed entries).

Member: lipid IVA 3-deoxy-D-manno-octulosonic acid transferase (EC 2.4.99.12). Genes: SAMN04488109_3737 (A0A1M5S425)
  lipid IVA (E. coli) + CMP-3-deoxy-beta-D-manno-octulosonate = alpha-Kdo-(2->6)-lipid IVA (E. coli) + CMP + H(+) [RHEA:28066]
